Organism: Saccharomyces cerevisiae

Inferred computationally, by protein orthology, from the curated human pathway; names of forms and residue numbers follow that pathway's proteins.

Steps:

1. 5-hydroxyindole acetaldehyde to 5-hydroxyindole acetic acid
Equation: NAD + HIALD -> HIAA + H+ + NADH
Compartment: mitochondrial matrix
Catalyst: ALDH2 tetramer, aldehyde dehydrogenase (NAD+) activity (EC 1.2.1.3)
Where:
  HIALD = (5-hydroxyindol-3-yl)acetaldehyde
  HIAA = (5-hydroxyindol-3-yl)acetic acid
  ALDH2 tetramer = complex of 4 Homologues of ALDH2
  Homologues of ALDH2 = any of ALDH2 (ALD5), ALDH2 (ALD4), ALDH2 (ALD6)
PMID: 17010132, 8778744

Participating genes (3): ALD4, ALD5, ALD6

Pathway: Metabolism of serotonin
Reactome R-SCE-380612; GO: serotonin catabolic process (GO:0042429)

Part of: Clearance of seratonin